A KEGG organism pathway
Organism: Companilactobacillus heilongjiangensis (Prokaryotes > Bacteria > Bacilli > Companilactobacillus)
The steps and any description are KEGG's general ones. This genome's genes are matched to them by orthology.

[Reaction sequence 1]
1) D-Galactose <=> alpha-D-Galactose (R10619, EC 5.1.3.3). Catalysed by aldose 1-epimerase: JP39_06330.
2) alpha-D-Galactose => alpha-D-Galactose 1-phosphate. ATP + alpha-D-Galactose <=> ADP + alpha-D-Galactose 1-phosphate (R01092, EC 2.7.1.6). Catalysed by galactokinase: JP39_08710.
3) alpha-D-Galactose 1-phosphate + UDP-glucose <=> UDP-alpha-D-galactose + D-Glucose 1-phosphate. UDP-glucose + alpha-D-Galactose 1-phosphate <=> D-Glucose 1-phosphate + UDP-alpha-D-galactose (R00955, EC 2.7.7.12). Catalysed by UDPglucose--hexose-1-phosphate uridylyltransferase: JP39_08715.
4) UDP-alpha-D-galactose <=> UDP-glucose. UDP-glucose <=> UDP-alpha-D-galactose (R00291, EC 5.1.3.2). Catalysed by UDP-glucose 4-epimerase: JP39_06525.

[Further reactions]
- UDP-alpha-D-galactose <=> UDP-alpha-D-galactofuranose (R00505, EC 5.4.99.9). Catalysed by UDP-galactopyranose mutase: JP39_09385.
- D-Tagatose 6-phosphate <=> D-Tagatose 1,6-bisphosphate. D-Tagatose 6-phosphate + ATP <=> D-Tagatose 1,6-bisphosphate + ADP (R03236, EC 2.7.1.11, 2.7.1.144). Catalysed by 6-phosphofructokinase 1: JP39_05380; tagatose 6-phosphate kinase: JP39_11265.
- D-Tagatose 1,6-bisphosphate <=> Glycerone phosphate + D-Glyceraldehyde 3-phosphate (R01069, EC 4.1.2.40). Catalysed by tagatose 1,6-diphosphate aldolase: JP39_11270.
- D-Tagatose 6-phosphate <=> D-Tagatose 1,6-bisphosphate. CTP + D-Tagatose 6-phosphate <=> CDP + D-Tagatose 1,6-bisphosphate (R03237, EC 2.7.1.11). Catalysed by 6-phosphofructokinase 1: JP39_05380.
- D-Tagatose 6-phosphate <=> D-Tagatose 1,6-bisphosphate. UTP + D-Tagatose 6-phosphate <=> UDP + D-Tagatose 1,6-bisphosphate (R03238, EC 2.7.1.11). Catalysed by 6-phosphofructokinase 1: JP39_05380.
- D-Tagatose 6-phosphate <=> D-Tagatose 1,6-bisphosphate. ITP + D-Tagatose 6-phosphate <=> IDP + D-Tagatose 1,6-bisphosphate (R03239, EC 2.7.1.11). Catalysed by 6-phosphofructokinase 1: JP39_05380.
- Galactitol => Galactitol 1-phosphate. Galactitol + Protein N(pi)-phospho-L-histidine <=> Galactitol 1-phosphate + Protein histidine (R05570, EC 2.7.1.200). Catalysed by galactitol PTS system EIIC component: gatC (JP39_01380).
- alpha-D-Glucose <=> alpha-D-Glucose 6-phosphate. ATP + alpha-D-Glucose <=> ADP + alpha-D-Glucose 6-phosphate (R01786, EC 2.7.1.2). Catalysed by glucokinase: JP39_07130.
- Lactose => Lactose 6'-phosphate. Protein N(pi)-phospho-L-histidine + Lactose <=> Protein histidine + Lactose 6'-phosphate (R04393, EC 2.7.1.207). Catalysed by lactose PTS system EIIA component: JP39_05095; lactose PTS system EIICB component: JP39_05100.
- Lactose 6'-phosphate => D-Galactose 6-phosphate. Lactose 6'-phosphate + H2O <=> beta-D-Glucose + D-Galactose 6-phosphate (R03256, EC 3.2.1.85). Catalysed by 6-phospho-beta-galactosidase: JP39_05105.
- D-Galactose 6-phosphate <=> D-Tagatose 6-phosphate (R03240, EC 5.3.1.26). Catalysed by galactose-6-phosphate isomerase: JP39_11255, JP39_11260.
- alpha-D-Galactosyl-(1->3)-1D-myo-inositol <=> D-Galactose + myo-Inositol. alpha-D-Galactosyl-(1->3)-1D-myo-inositol + H2O <=> myo-Inositol + D-Galactose (R01194, EC 3.2.1.22). Catalysed by alpha-galactosidase: JP39_08690.
- Raffinose => Sucrose. Raffinose + H2O <=> D-Galactose + Sucrose (R01103, EC 3.2.1.22). Catalysed by alpha-galactosidase: JP39_08690.
- Sucrose => D-Glucose + D-Fructose. Sucrose + H2O <=> D-Fructose + D-Glucose (R00801, EC 3.2.1.10, 3.2.1.20, 3.2.1.26). Catalysed by oligo-1,6-glucosidase: JP39_00145; alpha-glucosidase: JP39_06375; beta-fructofuranosidase: JP39_08680, JP39_12250.
- Raffinose => Melibiose. Raffinose + H2O <=> Melibiose + D-Fructose (R02410, EC 3.2.1.26). Catalysed by beta-fructofuranosidase: JP39_08680, JP39_12250.
- Melibiose => D-Galactose + D-Glucose. Melibiose + H2O <=> D-Galactose + D-Glucose (R01101, EC 3.2.1.22). Catalysed by alpha-galactosidase: JP39_08690.
- Stachyose => D-Galactose + Raffinose. Stachyose + H2O <=> Raffinose + D-Galactose (R03634, EC 3.2.1.22). Catalysed by alpha-galactosidase: JP39_08690.
- Stachyose => D-Gal alpha 1->6D-Gal alpha 1->6D-Glucose. Stachyose + H2O <=> D-Gal alpha 1->6D-Gal alpha 1->6D-Glucose + D-Fructose (R03635, EC 3.2.1.26). Catalysed by beta-fructofuranosidase: JP39_08680, JP39_12250.
- D-Gal alpha 1->6D-Gal alpha 1->6D-Glucose => Melibiose + D-Galactose. D-Gal alpha 1->6D-Gal alpha 1->6D-Glucose + H2O <=> D-Galactose + Melibiose (R05549, EC 3.2.1.22). Catalysed by alpha-galactosidase: JP39_08690.
- D-Glucose 1-phosphate <=> UDP-glucose. UTP + D-Glucose 1-phosphate <=> Diphosphate + UDP-glucose (R00289, EC 2.7.7.9). Catalysed by UTP--glucose-1-phosphate uridylyltransferase: JP39_08780.
- D-Glucose 1-phosphate <=> alpha-D-Glucose 6-phosphate (R00959, EC 5.4.2.2). Catalysed by phosphoglucomutase: JP39_08010.
- 3-beta-D-Galactosyl-sn-glycerol <=> Glycerol + D-Galactose. 3-beta-D-Galactosyl-sn-glycerol + H2O <=> D-Galactose + Glycerol (R01104, EC 3.2.1.22). Catalysed by alpha-galactosidase: JP39_08690.
- Epimelibiose <=> D-Mannose + D-Galactose. Epimelibiose + H2O <=> D-Mannose + D-Galactose (R01329, EC 3.2.1.22). Catalysed by alpha-galactosidase: JP39_08690.
- Melibiitol <=> D-Sorbitol + D-Galactose. Melibiitol + H2O <=> D-Sorbitol + D-Galactose (R02926, EC 3.2.1.22). Catalysed by alpha-galactosidase: JP39_08690.
- N-Acetyl-D-galactosamine => N-Acetyl-D-galactosamine 6-phosphate. N-Acetyl-D-galactosamine + Protein N(pi)-phospho-L-histidine <=> N-Acetyl-D-galactosamine 6-phosphate + Protein histidine (R08366, EC 2.7.1.-). Catalysed by N-acetylgalactosamine PTS system EIIA component: JP39_10805.
- D-Galactosamine 6-phosphate => D-Tagatose 6-phosphate. D-Galactosamine 6-phosphate + H2O <=> D-Tagatose 6-phosphate + Ammonia (R08365, EC 3.5.99.-). Catalysed by D-galactosamine 6-phosphate deaminase/isomerase: agaS (JP39_00885).
- D-Galactosamine => D-Galactosamine 6-phosphate. D-Galactosamine + Protein N(pi)-phospho-L-histidine <=> D-Galactosamine 6-phosphate + Protein histidine (R08367, EC 2.7.1.-). Catalysed by N-acetylgalactosamine PTS system EIIA component: JP39_10805.

[Compounds on the reference map, across all species]
UDP-glucose; D-Glucose; UDP-alpha-D-galactose; D-Fructose 6-phosphate; Sucrose; D-Fructose; D-Glucose 1-phosphate; Glycerone phosphate; Glycerol; D-Glyceraldehyde 3-phosphate; D-Galactose; myo-Inositol; D-Mannose; Lactose; alpha-D-Glucose; alpha-D-Galactose 1-phosphate; Raffinose; D-Glyceraldehyde; alpha-D-Glucose 6-phosphate; D-Sorbitol; D-Tagatose; D-Galactonate; alpha-D-Galactose; D-Tagatose 6-phosphate; D-Galactose 6-phosphate; N-Acetyl-D-galactosamine; 2-Dehydro-3-deoxy-D-galactonate; alpha-D-Galactosyl-(1->3)-1D-myo-inositol; 2-Dehydro-3-deoxy-6-phospho-D-galactonate; Stachyose; Galactitol; D-Galactosamine; D-Galactono-1,5-lactone; D-Galactono-1,4-lactone; UDP-alpha-D-galactofuranose; D-Tagatose 1,6-bisphosphate; Lactose 6'-phosphate; Melibiitol; Epimelibiose; 3-beta-D-Galactosyl-sn-glycerol; Melibiose; D-Gal alpha 1->6D-Gal alpha 1->6D-Glucose; Galactan; Galactitol 1-phosphate; N-Acetyl-D-galactosamine 6-phosphate; D-Galactosamine 6-phosphate

Name of this pathway: Galactose metabolism - Companilactobacillus heilongjiangensis
KEGG pathway lhi00052
Class: Metabolism > Carbohydrate metabolism

[Modules complete in this genome]
- Galactose degradation, Leloir pathway, galactose => alpha-D-glucose-1P (M00632)
- UDP-Gal biosynthesis, Gal => UDP-Gal (M00554)
- UDP-Galf biosynthesis, UDP-Glc => UDP-Galf (M01004)

[Related pathways]
- Glycolysis / Gluconeogenesis; Pentose phosphate pathway; Pentose and glucuronate interconversions; Fructose and mannose metabolism; Amino sugar and nucleotide sugar metabolism
